Purine metabolism - Bartonella schoenbuchensis
KEGG pathway bsch00230
Organism: Bartonella schoenbuchensis (Prokaryotes > Bacteria > Alphaproteobacteria > Bartonella)
Genes are placed on KEGG's reference pathway by orthology. The organism may not use every step.
Only part of this genome's gene assignments is listed here.
Class: Metabolism > Nucleotide metabolism

## De novo purine biosynthesis, PRPP + glutamine => IMP (module M00048, complete in this genome)
Step 1: 5-Phospho-alpha-D-ribose 1-diphosphate + L-Glutamine => 5-Phosphoribosylamine. 5-Phosphoribosylamine + Diphosphate + L-Glutamate <=> L-Glutamine + 5-Phospho-alpha-D-ribose 1-diphosphate + H2O (R01072, EC 2.4.2.14). Catalysed by amidophosphoribosyltransferase: purF (AAJP84_03200).
Step 2: 5-Phosphoribosylamine => 5'-Phosphoribosylglycinamide. ATP + 5-Phosphoribosylamine + Glycine <=> ADP + Orthophosphate + 5'-Phosphoribosylglycinamide (R04144, EC 6.3.4.13). Catalysed by phosphoribosylamine---glycine ligase: purD (AAJP84_03645).
Step 3: 5'-Phosphoribosylglycinamide => 5'-Phosphoribosyl-N-formylglycinamide. 10-Formyltetrahydrofolate + 5'-Phosphoribosylglycinamide <=> Tetrahydrofolate + 5'-Phosphoribosyl-N-formylglycinamide (R04325, EC 2.1.2.2). Catalysed by phosphoribosylglycinamide formyltransferase 1: purN (AAJP84_00985).
Step 4: 5'-Phosphoribosyl-N-formylglycinamide => 2-(Formamido)-N1-(5'-phosphoribosyl)acetamidine. ATP + 5'-Phosphoribosyl-N-formylglycinamide + L-Glutamine + H2O <=> ADP + Orthophosphate + 2-(Formamido)-N1-(5'-phosphoribosyl)acetamidine + L-Glutamate (R04463, EC 6.3.5.3). Catalysed by phosphoribosylformylglycinamidine synthase subunit PurS: purS (AAJP84_01030); phosphoribosylformylglycinamidine synthase subunit PurQ / glutaminase: purQ (AAJP84_01035); phosphoribosylformylglycinamidine synthase subunit PurL: purL (AAJP84_01040).
Step 5: 2-(Formamido)-N1-(5'-phosphoribosyl)acetamidine => Aminoimidazole ribotide. ATP + 2-(Formamido)-N1-(5'-phosphoribosyl)acetamidine <=> ADP + Orthophosphate + Aminoimidazole ribotide (R04208, EC 6.3.3.1). Catalysed by phosphoribosylformylglycinamidine cyclo-ligase: purM (AAJP84_00980).
Step 6: Aminoimidazole ribotide => 5-Carboxyamino-1-(5-phospho-D-ribosyl)imidazole. ATP + Aminoimidazole ribotide + HCO3- <=> ADP + Orthophosphate + 5-Carboxyamino-1-(5-phospho-D-ribosyl)imidazole (R07404, EC 6.3.4.18). Catalysed by 5-(carboxyamino)imidazole ribonucleotide synthase: AAJP84_06175.
Step 7: 5-Carboxyamino-1-(5-phospho-D-ribosyl)imidazole <=> 1-(5-Phospho-D-ribosyl)-5-amino-4-imidazolecarboxylate (R07405, EC 5.4.99.18). Catalysed by 5-(carboxyamino)imidazole ribonucleotide mutase: purE (AAJP84_06180).
Step 8: 1-(5-Phospho-D-ribosyl)-5-amino-4-imidazolecarboxylate <=> 1-(5'-Phosphoribosyl)-5-amino-4-(N-succinocarboxamide)-imidazole. ATP + 1-(5-Phospho-D-ribosyl)-5-amino-4-imidazolecarboxylate + L-Aspartate <=> ADP + Orthophosphate + 1-(5'-Phosphoribosyl)-5-amino-4-(N-succinocarboxamide)-imidazole (R04591, EC 6.3.2.6). Catalysed by phosphoribosylaminoimidazole-succinocarboxamide synthase: purC (AAJP84_01025).
Step 9: 1-(5'-Phosphoribosyl)-5-amino-4-(N-succinocarboxamide)-imidazole <=> 1-(5'-Phosphoribosyl)-5-amino-4-imidazolecarboxamide. 1-(5'-Phosphoribosyl)-5-amino-4-(N-succinocarboxamide)-imidazole <=> Fumarate + 1-(5'-Phosphoribosyl)-5-amino-4-imidazolecarboxamide (R04559, EC 4.3.2.2). Catalysed by adenylosuccinate lyase: purB (AAJP84_01015).
Step 10: 1-(5'-Phosphoribosyl)-5-amino-4-imidazolecarboxamide => 1-(5'-Phosphoribosyl)-5-formamido-4-imidazolecarboxamide. 10-Formyltetrahydrofolate + 1-(5'-Phosphoribosyl)-5-amino-4-imidazolecarboxamide <=> Tetrahydrofolate + 1-(5'-Phosphoribosyl)-5-formamido-4-imidazolecarboxamide (R04560, EC 2.1.2.3). Catalysed by phosphoribosylaminoimidazolecarboxamide formyltransferase / IMP cyclohydrolase: purH (AAJP84_05545).
Step 11: 1-(5'-Phosphoribosyl)-5-formamido-4-imidazolecarboxamide <=> IMP. IMP + H2O <=> 1-(5'-Phosphoribosyl)-5-formamido-4-imidazolecarboxamide (R01127, EC 3.5.4.10). Catalysed by phosphoribosylaminoimidazolecarboxamide formyltransferase / IMP cyclohydrolase: purH.

## Deoxyribonucleotide biosynthesis, ADP/GDP/CDP/UDP => dATP/dGTP/dCTP/dUTP (module M00053, complete in this genome)
Step 1: ADP => dADP. dADP + Thioredoxin disulfide + H2O <=> Thioredoxin + ADP (R02017, EC 1.17.4.1). Catalysed by ribonucleoside-diphosphate reductase alpha chain: nrdE (AAJP84_03825); ribonucleoside-diphosphate reductase beta chain: nrdF (AAJP84_03820).
Step 2: dADP <=> dATP. ATP + dADP <=> ADP + dATP (R01137, EC 2.7.4.6). Catalysed by nucleoside-diphosphate kinase: ndk (AAJP84_03075).
Step 3: New starting compound: GDP => dGDP. dGDP + Thioredoxin disulfide + H2O <=> GDP + Thioredoxin (R02019, EC 1.17.4.1). Catalysed by ribonucleoside-diphosphate reductase alpha chain: nrdE; ribonucleoside-diphosphate reductase beta chain: nrdF.
Step 4: dGDP <=> dGTP. ATP + dGDP <=> ADP + dGTP (R01857, EC 2.7.4.6). Catalysed by nucleoside-diphosphate kinase: ndk.
Step 5: New starting compound: CDP => dCDP. dCDP + Thioredoxin disulfide + H2O <=> Thioredoxin + CDP (R02024, EC 1.17.4.1). Catalysed by ribonucleoside-diphosphate reductase alpha chain: nrdE; ribonucleoside-diphosphate reductase beta chain: nrdF.
Step 6: dCDP => dCTP. ATP + dCDP <=> ADP + dCTP (R02326, EC 2.7.4.6). Catalysed by nucleoside-diphosphate kinase: ndk.
Step 7: New starting compound: UDP => dUDP. dUDP + Thioredoxin disulfide + H2O <=> Thioredoxin + UDP (R02018, EC 1.17.4.1). Catalysed by ribonucleoside-diphosphate reductase alpha chain: nrdE; ribonucleoside-diphosphate reductase beta chain: nrdF.
Step 8: dUDP => dUTP. ATP + dUDP <=> ADP + dUTP (R02331, EC 2.7.4.6). Catalysed by nucleoside-diphosphate kinase: ndk.

## Adenine ribonucleotide biosynthesis, IMP => ADP,ATP (module M00049, complete in this genome)
Step 1: IMP => N6-(1,2-Dicarboxyethyl)-AMP. Reaction R01135.
Step 2: N6-(1,2-Dicarboxyethyl)-AMP => AMP. N6-(1,2-Dicarboxyethyl)-AMP <=> Fumarate + AMP (R01083, EC 4.3.2.2). Catalysed by adenylosuccinate lyase: purB.
Step 3: AMP <=> ADP. Reaction R00127 or R00333.
Step 4: ADP <=> ATP. ATP + NDP <=> ADP + Nucleoside triphosphate (R00331, EC 2.7.4.6). Catalysed by nucleoside-diphosphate kinase: ndk.

## Guanine ribonucleotide biosynthesis, IMP => GDP,GTP (module M00050, partly present)
Step 1: IMP => Xanthosine 5'-phosphate. IMP + NAD+ + H2O <=> Xanthosine 5'-phosphate + NADH + H+ (R01130, EC 1.1.1.205). Catalysed by IMP dehydrogenase: guaB (AAJP84_03900).
Step 2: Xanthosine 5'-phosphate => GMP. Reaction R01230 or R01231.
Step 3: GMP <=> GDP. ATP + GMP <=> ADP + GDP (R00332, EC 2.7.4.8). Catalysed by guanylate kinase: gmk (AAJP84_03130).
Step 4: GDP <=> GTP. ATP + GDP <=> ADP + GTP (R00330, EC 2.7.4.6). Catalysed by nucleoside-diphosphate kinase: ndk.

## Further reactions
- Adenosine => Inosine. Adenosine + H2O <=> Inosine + Ammonia (R01560, EC 3.5.4.4). Catalysed by purine-nucleoside/S-methyl-5'-thioadenosine phosphorylase / adenosine deaminase: pgeF (AAJP84_00345).
- Inosine <=> Hypoxanthine. Inosine + Orthophosphate <=> Hypoxanthine + alpha-D-Ribose 1-phosphate (R01863, EC 2.4.2.1). Catalysed by purine-nucleoside/S-methyl-5'-thioadenosine phosphorylase / adenosine deaminase: pgeF.
- Guanosine <=> Guanine. Guanosine + Orthophosphate <=> Guanine + alpha-D-Ribose 1-phosphate (R02147, EC 2.4.2.1). Catalysed by purine-nucleoside/S-methyl-5'-thioadenosine phosphorylase / adenosine deaminase: pgeF.
- dAMP <=> Deoxyadenosine. dAMP + H2O <=> Deoxyadenosine + Orthophosphate (R02088, EC 3.1.3.89). Catalysed by 5'-nucleotidase: AAJP84_03245.
- Adenosine <=> Adenine. Adenosine + Orthophosphate <=> Adenine + alpha-D-Ribose 1-phosphate (R01561, EC 2.4.2.1). Catalysed by purine-nucleoside/S-methyl-5'-thioadenosine phosphorylase / adenosine deaminase: pgeF.
- ATP => AMP. ATP + H2O <=> AMP + Diphosphate (R00087, EC 3.6.1.9). Catalysed by nucleoside triphosphate diphosphatase: mazG (AAJP84_02460).
- dGTP => dGMP. dGTP + H2O <=> dGMP + Diphosphate (R01855, EC 3.6.1.-). Catalysed by XTP/dITP diphosphohydrolase: rdgB (AAJP84_05015).
- dGMP <=> Deoxyguanosine. dGMP + H2O <=> Deoxyguanosine + Orthophosphate (R01968, EC 3.1.3.89). Catalysed by 5'-nucleotidase: AAJP84_03245.
- dGMP <=> dGDP. ATP + dGMP <=> ADP + dGDP (R02090, EC 2.7.4.8). Catalysed by guanylate kinase: gmk.
- N6-Succino-2-amino-2'-deoxyadenylate => dZMP. N6-Succino-2-amino-2'-deoxyadenylate <=> dZMP + Fumarate (R12851, EC 4.3.2.2). Catalysed by adenylosuccinate lyase: purB.
- dZMP => dZDP. dZMP + ATP <=> dZDP + ADP (R12852, EC 2.7.4.8). Catalysed by guanylate kinase: gmk.
- dZDP => dZTP. dZDP + ATP <=> dZTP + ADP (R12853, EC 2.7.4.6). Catalysed by nucleoside-diphosphate kinase: ndk.
- GTP => GMP. GTP + H2O <=> GMP + Diphosphate (R00426, EC 3.6.1.9). Catalysed by nucleoside triphosphate diphosphatase: mazG.
- Guanosine 3'-diphosphate 5'-triphosphate <=> Guanosine 3',5'-bis(diphosphate). Guanosine 3'-diphosphate 5'-triphosphate + H2O <=> Guanosine 3',5'-bis(diphosphate) + Orthophosphate (R03409, EC 3.6.1.11, 3.6.1.40). Catalysed by exopolyphosphatase / guanosine-5'-triphosphate,3'-diphosphate pyrophosphatase: ppx (AAJP84_01075).
- IDP <=> ITP. ATP + IDP <=> ADP + ITP (R00722, EC 2.7.4.6). Catalysed by nucleoside-diphosphate kinase: ndk.
- ITP => IMP. ITP + H2O <=> IMP + Diphosphate (R00720, EC 3.6.1.66). Catalysed by XTP/dITP diphosphohydrolase: rdgB; nucleoside triphosphate diphosphatase: mazG.
- XTP => Xanthosine 5'-phosphate. XTP + H2O <=> Xanthosine 5'-phosphate + Diphosphate (R02720, EC 3.6.1.66). Catalysed by XTP/dITP diphosphohydrolase: rdgB.
- dIDP <=> dITP. ATP + dIDP <=> ADP + dITP (R03530, EC 2.7.4.6). Catalysed by nucleoside-diphosphate kinase: ndk.
- dITP => 2'-Deoxyinosine 5'-phosphate. dITP + H2O <=> 2'-Deoxyinosine 5'-phosphate + Diphosphate (R03531, EC 3.6.1.66). Catalysed by XTP/dITP diphosphohydrolase: rdgB.

## Modules complete in this genome
- De novo purine biosynthesis, PRPP + glutamine => IMP (M00048)
- Adenine ribonucleotide biosynthesis, IMP => ADP,ATP (M00049)
- Deoxyribonucleotide biosynthesis, ADP/GDP/CDP/UDP => dATP/dGTP/dCTP/dUTP (M00053)
